MapMan bin: RNA biosynthesis > transcriptional regulation > transcription factor (OFP)
Species: Utricularia gibba
Database: MapMan bin assignment (PLAZA 5.0)
Identifier: 15.5.35
Parent bin: RNA biosynthesis > transcriptional regulation

Genes assigned to this bin (19):
- unitig_0.g2805
- unitig_22.g5137
- unitig_22.g5138
- unitig_22.g6759
- unitig_26.g9143
- unitig_27.g24885
- unitig_27.g25032
- unitig_578.g15815
- unitig_578.g15817
- unitig_699.g19591
- unitig_736.g22539
- unitig_746.g26780
- unitig_747.g21872
- unitig_748.g8770
- unitig_749.g13669
- unitig_749.g14308
- unitig_8.g3219
- unitig_8.g3556
- unitig_8.g4298
